A KEGG organism pathway
Organism: Dehalogenimonas etheniformans (Prokaryotes > Bacteria > Chloroflexota > Dehalogenimonas)
Genes are placed on KEGG's reference pathway by orthology. The organism may not use every step.
Only part of this genome's gene assignments is listed here.

Reactions
- D-Glucose 1-phosphate => dTDP-glucose. dTTP + D-Glucose 1-phosphate <=> Diphosphate + dTDP-glucose (R02328, EC 2.7.7.24). Catalysed by UDP-N-acetylglucosamine diphosphorylase / glucose-1-phosphate thymidylyltransferase / UDP-N-acetylgalactosamine diphosphorylase / glucosamine-1-phosphate N-acetyltransferase / galactosamine-1-phosphate N-acetyltransferase: HX448_07245.
- D-Glucose 6-phosphate <=> 1D-myo-Inositol 3-phosphate (R07324, EC 5.5.1.4). Catalysed by myo-inositol-1-phosphate synthase: HX448_07370.
- D-Glucose => D-Glucose 6-phosphate. ATP + D-Glucose <=> ADP + D-Glucose 6-phosphate (R00299, EC 2.7.1.2). Catalysed by glucokinase: HX448_05850.

The pathway described above: Streptomycin biosynthesis - Dehalogenimonas etheniformans
KEGG pathway deth00521
Class: Metabolism > Biosynthesis of other secondary metabolites
